MapMan bin: Lipid metabolism > glycerolipid metabolism > betaine lipid biosynthesis > betaine lipid synthase
Species: Marchantia polymorpha
Database: MapMan bin assignment (MapMan store resource 538)
Identifier: 5.2.9.1
Parent bin: Lipid metabolism > glycerolipid metabolism > betaine lipid biosynthesis

Genes assigned to this bin (2):
- mapoly0023s0088
- mapoly0176s0014
